Organism: Arabidopsis thaliana
Source: MapMan bin assignment (PLAZA 5.0)

Genes assigned to this bin (2):
- AT5G05570 (transducin family protein / WD-40 repeat family protein)
- DAW1 (Transducin/WD40 repeat-like superfamily protein)

MapMan bin: Vesicle trafficking > post-Golgi trafficking > target membrane fusion > regulation > regulatory protein (TMS)
Identifier: 22.3.5.2.3
Parent bin: Vesicle trafficking > post-Golgi trafficking > target membrane fusion > regulation
